Coenzyme A biosynthesis in Intrasporangium calvum DSM 43043

Class: Cofactor biosynthesis. Proteins placed by automatic annotation (unreviewed entries).

Sub-pathway: CoA from (R)-pantothenate
Step 1 of 5: pantothenate kinase (EC 2.7.1.33). Genes: coaA (Intca_1000, E6SCW9)
  (R)-pantothenate + ATP = (R)-4'-phosphopantothenate + ADP + H(+) [RHEA:16373]
Step 3 of 5: phosphopantothenoylcysteine decarboxylase (EC 4.1.1.36); phosphopantothenate--cysteine ligase (CTP) (EC 6.3.2.5). Genes: coaBC (Intca_1611, E6S8Y7)
  N-[(R)-4-phosphopantothenoyl]-L-cysteine + H(+) = (R)-4'-phosphopantetheine + CO2 [RHEA:16793]
  (R)-4'-phosphopantothenate + L-cysteine + CTP = N-[(R)-4-phosphopantothenoyl]-L-cysteine + CMP + diphosphate + H(+) [RHEA:19397]
Step 4 of 5: pantetheine-phosphate adenylyltransferase (EC 2.7.7.3). Genes: coaD (Intca_2314, E6SF34)
  (R)-4'-phosphopantetheine + ATP + H(+) = 3'-dephospho-CoA + diphosphate [RHEA:19801]
Step 5 of 5: dephospho-CoA kinase (EC 2.7.1.24). Genes: coaE (Intca_1669, E6S9I6)
  3'-dephospho-CoA + ATP = ADP + CoA + H(+) [RHEA:18245]
